MapMan bin: RNA biosynthesis > RNA polymerase II-dependent transcription > transcription initiation > TFIIh basal transcription factor complex
Species: Calamus simplicifolius
Database: MapMan bin assignment (PLAZA 5.0)
Identifier: 15.3.3.5
Parent bin: RNA biosynthesis > RNA polymerase II-dependent transcription > transcription initiation
Child terms with annotated genes: RNA biosynthesis > RNA polymerase II-dependent transcription > transcription initiation > TFIIh basal transcription factor complex > core module (9); RNA biosynthesis > RNA polymerase II-dependent transcription > transcription initiation > TFIIh basal transcription factor complex > CAK kinase module (4)

RNA biosynthesis > RNA polymerase II-dependent transcription > transcription initiation > TFIIh basal transcription factor complex > core module (9):
CALSI_Maker00001198, CALSI_Maker00046059, CALSI_Maker00001155, CALSI_Maker00025470, CALSI_Maker00014481, CALSI_Maker00026154, CALSI_Maker00025259, CALSI_Maker00001165, CALSI_Maker00003057

RNA biosynthesis > RNA polymerase II-dependent transcription > transcription initiation > TFIIh basal transcription factor complex > CAK kinase module (4):
CALSI_Maker00017281, CALSI_Maker00006690, CALSI_Maker00046844, CALSI_Maker00013938
